L-serine biosynthesis in Qipengyuania pelagi

Class: Amino-acid biosynthesis. Proteins placed by automatic annotation (unreviewed entries).

Sub-pathway: L-serine from 3-phospho-D-glycerate
Step 1 of 3: phosphoglycerate dehydrogenase (EC 1.1.1.95); 2-oxoglutarate reductase (EC 1.1.1.399). Genes: GRI47_08070 (A0A844Y9L5)
  (2R)-3-phosphoglycerate + NAD(+) = 3-phosphooxypyruvate + NADH + H(+) [RHEA:12641]
  (R)-2-hydroxyglutarate + NAD(+) = 2-oxoglutarate + NADH + H(+) [RHEA:49612]
Step 2 of 3: phosphoserine transaminase (EC 2.6.1.52). Genes: GRI47_08075 (A0A844Y6X7)
  O-phospho-L-serine + 2-oxoglutarate = 3-phosphooxypyruvate + L-glutamate [RHEA:14329]
Step 3 of 3: phosphoserine phosphatase (EC 3.1.3.3). Genes: serB (GRI47_04375, A0A844Y8B8)
  O-phospho-L-serine + H2O = L-serine + phosphate [RHEA:21208]
  O-phospho-D-serine + H2O = D-serine + phosphate [RHEA:24873]
